A KEGG organism pathway
Organism: Anaeromicropila herbilytica (Prokaryotes > Bacteria > Clostridia > Anaeromicropila)
Derived from the reference map by orthology, which does not show that the pathway is active here.

## Reaction sequence 1
(1) L-Glutamine => Carbamoyl phosphate. 2 ATP + L-Glutamine + HCO3- + H2O <=> 2 ADP + Orthophosphate + L-Glutamate + Carbamoyl phosphate (R00575, EC 6.3.5.5). Catalysed by carbamoyl-phosphate synthase large subunit: carB1 (bsdtb5_14400); carbamoyl-phosphate synthase small subunit: carA (bsdtb5_14390).
(2) Carbamoyl phosphate => N-Carbamoyl-L-aspartate. Carbamoyl phosphate + L-Aspartate <=> Orthophosphate + N-Carbamoyl-L-aspartate (R01397, EC 2.1.3.2). Catalysed by aspartate carbamoyltransferase catalytic subunit: pyrB (bsdtb5_27360); aspartate carbamoyltransferase regulatory subunit: pyrI (bsdtb5_27370).
(3) N-Carbamoyl-L-aspartate <=> (S)-Dihydroorotate. (S)-Dihydroorotate + H2O <=> N-Carbamoyl-L-aspartate (R01993, EC 3.5.2.3). Catalysed by dihydroorotase: pyrC (bsdtb5_15240).
(4) (S)-Dihydroorotate <=> Orotate. (S)-Dihydroorotate + NAD+ <=> Orotate + H+ + NADH (R01869, EC 1.3.1.14). Catalysed by dihydroorotate dehydrogenase electron transfer subunit: pyrK (bsdtb5_15310); dihydroorotate dehydrogenase (NAD+) catalytic subunit: pyrD (bsdtb5_15320).
(5) Orotate + 5-Phospho-alpha-D-ribose 1-diphosphate <=> Orotidine 5'-phosphate. Orotidine 5'-phosphate + Diphosphate <=> Orotate + 5-Phospho-alpha-D-ribose 1-diphosphate (R01870, EC 2.4.2.10). Catalysed by orotate phosphoribosyltransferase: pyrE (bsdtb5_15330).
(6) Orotidine 5'-phosphate => UMP. Orotidine 5'-phosphate <=> UMP + CO2 (R00965, EC 4.1.1.23). Catalysed by orotidine-5'-phosphate decarboxylase: pyrF (bsdtb5_15250).

## Reaction sequence 2
(1) UMP <=> UDP. ATP + UMP <=> ADP + UDP (R00158, EC 2.7.4.22). Catalysed by uridylate kinase: pyrH (bsdtb5_27810).
(2) UDP <=> UTP. ATP + UDP <=> ADP + UTP (R00156, EC 2.7.4.6). Catalysed by nucleoside-diphosphate kinase: bsdtb5_20110.
(3) UTP => CTP. ATP + UTP + Ammonia <=> ADP + Orthophosphate + CTP (R00571, EC 6.3.4.2). Catalysed by CTP synthase: pyrG (bsdtb5_38330). Alternatively: ATP + UTP + L-Glutamine + H2O <=> ADP + Orthophosphate + CTP + L-Glutamate (R00573, EC 6.3.4.2). Catalysed by CTP synthase: pyrG.
(4) CTP <=> CDP. ATP + CDP <=> ADP + CTP (R00570, EC 2.7.4.6). Catalysed by nucleoside-diphosphate kinase: bsdtb5_20110.

## Reaction sequence 3
(1) ADP => dADP. dADP + Thioredoxin disulfide + H2O <=> Thioredoxin + ADP (R02017, EC 1.17.4.1). Catalysed by ribonucleoside-diphosphate reductase alpha chain: nrdE (bsdtb5_07910); ribonucleoside-diphosphate reductase beta chain: nrdF (bsdtb5_07920).
(2) dADP => dATP. ATP + dADP <=> ADP + dATP (R01137, EC 2.7.4.6). Catalysed by nucleoside-diphosphate kinase: bsdtb5_20110.
(3) New starting compound: GDP => dGDP. dGDP + Thioredoxin disulfide + H2O <=> GDP + Thioredoxin (R02019, EC 1.17.4.1). Catalysed by ribonucleoside-diphosphate reductase alpha chain: nrdE; ribonucleoside-diphosphate reductase beta chain: nrdF.
(4) dGDP => dGTP. ATP + dGDP <=> ADP + dGTP (R01857, EC 2.7.4.6). Catalysed by nucleoside-diphosphate kinase: bsdtb5_20110.
(5) New starting compound: CDP => dCDP. dCDP + Thioredoxin disulfide + H2O <=> Thioredoxin + CDP (R02024, EC 1.17.4.1). Catalysed by ribonucleoside-diphosphate reductase alpha chain: nrdE; ribonucleoside-diphosphate reductase beta chain: nrdF.
(6) dCDP <=> dCTP. ATP + dCDP <=> ADP + dCTP (R02326, EC 2.7.4.6). Catalysed by nucleoside-diphosphate kinase: bsdtb5_20110.
(7) New starting compound: UDP => dUDP. dUDP + Thioredoxin disulfide + H2O <=> Thioredoxin + UDP (R02018, EC 1.17.4.1). Catalysed by ribonucleoside-diphosphate reductase alpha chain: nrdE; ribonucleoside-diphosphate reductase beta chain: nrdF.
(8) dUDP <=> dUTP. ATP + dUDP <=> ADP + dUTP (R02331, EC 2.7.4.6). Catalysed by nucleoside-diphosphate kinase: bsdtb5_20110.

## Reaction sequence 4 (genes listed for only part of it)
(1) UDP => dUDP. Reaction R02018 (nrdE, nrdF), as in step 7 of reaction sequence 3.
(2) dUDP <=> dUTP. Reaction R02331 (bsdtb5_20110), as in step 8 of reaction sequence 3.
(3) dUTP => dUMP. dUTP + H2O <=> dUMP + Diphosphate (R02100, EC 3.6.1.23). Catalysed by dUTP diphosphatase: dut (bsdtb5_27500).
(4) dUMP => dTMP. dUMP + 5,10-Methylenetetrahydrofolate <=> Dihydrofolate + dTMP (R02101, EC 2.1.1.45). Catalysed by thymidylate synthase: thyA1 (bsdtb5_14290).
(5) dTMP => dTDP. Reaction R02094. No gene is listed for this step.
(6) dTDP <=> dTTP. ATP + dTDP <=> ADP + dTTP (R02093, EC 2.7.4.6). Catalysed by nucleoside-diphosphate kinase: bsdtb5_20110.

## Further reactions
  Uracil => UMP. UMP + Diphosphate <=> Uracil + 5-Phospho-alpha-D-ribose 1-diphosphate (R00966, EC 2.4.2.9). Catalysed by uracil phosphoribosyltransferase: upp (bsdtb5_12290).
  UMP => Uridine. UMP + H2O <=> Uridine + Orthophosphate (R00963, EC 3.1.3.5). Catalysed by 5'/3'-nucleotidase: surE (bsdtb5_11470); 2',3'-cyclic-nucleotide 2'-phosphodiesterase / 3'-nucleotidase / 5'-nucleotidase: cpdC (bsdtb5_18950).
  Uridine => UMP. ATP + Uridine <=> ADP + UMP (R00964, EC 2.7.1.48). Catalysed by uridine kinase: udk (bsdtb5_16270), bsdtb5_35320.
  Uridine => UMP. UTP + Uridine <=> UDP + UMP (R00967). Catalysed by uridine kinase: udk, bsdtb5_35320.
  Uridine => UMP. GTP + Uridine <=> GDP + UMP (R00968, EC 2.7.1.48). Catalysed by uridine kinase: udk, bsdtb5_35320.
  Uridine => UMP. ITP + Uridine <=> IDP + UMP (R00970). Catalysed by uridine kinase: udk, bsdtb5_35320.
  Uridine <=> Uracil. Uridine + Orthophosphate <=> Uracil + alpha-D-Ribose 1-phosphate (R01876, EC 2.4.2.2, 2.4.2.3). Catalysed by pyrimidine-nucleoside phosphorylase: pdp (bsdtb5_40960); uridine phosphorylase: bsdtb5_37750.
  Uridine => UMP. dGTP + Uridine <=> dGDP + UMP (R01880). Catalysed by uridine kinase: udk, bsdtb5_35320.
  Uridine => UMP. dTTP + Uridine <=> dTDP + UMP (R02097). Catalysed by uridine kinase: udk, bsdtb5_35320.
  Uridine => UMP. dCTP + Uridine <=> dCDP + UMP (R02327). Catalysed by uridine kinase: udk, bsdtb5_35320.
  Uridine => UMP. dUTP + Uridine <=> dUDP + UMP (R02332). Catalysed by uridine kinase: udk, bsdtb5_35320.
  dUMP => Deoxyuridine. dUMP + H2O <=> Deoxyuridine + Orthophosphate (R02102, EC 3.1.3.5, 3.1.3.89). Catalysed by 5'/3'-nucleotidase: surE; 2',3'-cyclic-nucleotide 2'-phosphodiesterase / 3'-nucleotidase / 5'-nucleotidase: cpdC; 5'-deoxynucleotidase: bsdtb5_39330.
  Deoxyuridine => dUMP. ATP + Deoxyuridine <=> ADP + dUMP (R02099, EC 2.7.1.21). Catalysed by thymidine kinase: tdk (bsdtb5_19730).
  Deoxyuridine <=> Uracil. Deoxyuridine + Orthophosphate <=> Uracil + 2-Deoxy-D-ribose 1-phosphate (R02484, EC 2.4.2.2, 2.4.2.3). Catalysed by pyrimidine-nucleoside phosphorylase: pdp; uridine phosphorylase: bsdtb5_37750.
  dTMP => Thymidine. dTMP + H2O <=> Thymidine + Orthophosphate (R01569, EC 3.1.3.5, 3.1.3.89). Catalysed by 5'/3'-nucleotidase: surE; 2',3'-cyclic-nucleotide 2'-phosphodiesterase / 3'-nucleotidase / 5'-nucleotidase: cpdC; 5'-deoxynucleotidase: bsdtb5_39330.
  Thymidine => dTMP. ATP + Thymidine <=> ADP + dTMP (R01567, EC 2.7.1.21). Catalysed by thymidine kinase: tdk.
  Thymidine <=> Thymine + 2-Deoxy-D-ribose 1-phosphate. Thymidine + Orthophosphate <=> Thymine + 2-Deoxy-D-ribose 1-phosphate (R01570, EC 2.4.2.2). Catalysed by pyrimidine-nucleoside phosphorylase: pdp.
  dTTP => dTMP. dTTP + H2O <=> dTMP + Diphosphate (R11323, EC 3.6.1.9, 3.6.1.-). Catalysed by nucleoside triphosphate diphosphatase: bsdtb5_02750; nucleoside triphosphate pyrophosphatase: maf (bsdtb5_30560).
  UTP => UMP. UTP + H2O <=> UMP + Diphosphate (R00662, EC 3.6.1.9, 3.6.1.-). Catalysed by nucleoside triphosphate diphosphatase: bsdtb5_02750; nucleoside triphosphate pyrophosphatase: maf.
  UTP => dUTP. UTP + Formate <=> dUTP + CO2 + H2O (R11635, EC 1.1.98.6). Catalysed by ribonucleoside-triphosphate reductase (formate): nrdD (bsdtb5_14280), bsdtb5_32960.
  CTP => CMP. CTP + H2O <=> CMP + Diphosphate (R00515, EC 3.6.1.9, 3.6.1.-). Catalysed by nucleoside triphosphate diphosphatase: bsdtb5_02750; nucleoside triphosphate pyrophosphatase: maf.
  Cytosine <=> Cytidine. Cytidine + Orthophosphate <=> Cytosine + alpha-D-Ribose 1-phosphate (R02296, EC 2.4.2.2). Catalysed by pyrimidine-nucleoside phosphorylase: pdp.
  Cytidine => CMP. ATP + Cytidine <=> ADP + CMP (R00513, EC 2.7.1.48). Catalysed by uridine kinase: udk, bsdtb5_35320.
  CMP => Cytidine. CMP + H2O <=> Cytidine + Orthophosphate (R00511, EC 3.1.3.5). Catalysed by 5'/3'-nucleotidase: surE; 2',3'-cyclic-nucleotide 2'-phosphodiesterase / 3'-nucleotidase / 5'-nucleotidase: cpdC.
  Cytidine => CMP. UTP + Cytidine <=> UDP + CMP (R00516). Catalysed by uridine kinase: udk, bsdtb5_35320.
  CMP <=> CDP. ATP + CMP <=> ADP + CDP (R00512, EC 2.7.4.25). Catalysed by CMP/dCMP kinase: bsdtb5_27160.
  dCMP => dUMP. dCMP + H2O <=> dUMP + Ammonia (R01663, EC 3.5.4.12). Catalysed by dCMP deaminase: bsdtb5_36200.
  dCMP => Deoxycytidine. dCMP + H2O <=> Deoxycytidine + Orthophosphate (R01664, EC 3.1.3.5, 3.1.3.89). Catalysed by 5'/3'-nucleotidase: surE; 2',3'-cyclic-nucleotide 2'-phosphodiesterase / 3'-nucleotidase / 5'-nucleotidase: cpdC; 5'-deoxynucleotidase: bsdtb5_39330.
  dCMP <=> dCDP. ATP + dCMP <=> ADP + dCDP (R01665, EC 2.7.4.25). Catalysed by CMP/dCMP kinase: bsdtb5_27160.
  2'-Deoxy-5-hydroxymethylcytidine-5'-diphosphate => 2'-Deoxy-5-hydroxymethylcytidine-5'-triphosphate. 2'-Deoxy-5-hydroxymethylcytidine-5'-diphosphate + ATP <=> 2'-Deoxy-5-hydroxymethylcytidine-5'-triphosphate + ADP (R00139, EC 2.7.4.6). Catalysed by nucleoside-diphosphate kinase: bsdtb5_20110.
  Deoxycytidine => Deoxyuridine. Deoxycytidine + H2O <=> Deoxyuridine + Ammonia (R02485, EC 3.5.4.5). Catalysed by cytidine deaminase: cdd (bsdtb5_40970).
  Cytidine => CMP. GTP + Cytidine <=> GDP + CMP (R00517, EC 2.7.1.48). Catalysed by uridine kinase: udk, bsdtb5_35320.
  Cytidine => CMP. dATP + Cytidine <=> dADP + CMP (R01548). Catalysed by uridine kinase: udk, bsdtb5_35320.
  Cytidine => Uridine. Cytidine + H2O <=> Uridine + Ammonia (R01878, EC 3.5.4.5). Catalysed by cytidine deaminase: cdd.
  Cytidine => CMP. dGTP + Cytidine <=> dGDP + CMP (R02091). Catalysed by uridine kinase: udk, bsdtb5_35320.
  Cytidine => CMP. dCTP + Cytidine <=> dCDP + CMP (R02371). Catalysed by uridine kinase: udk, bsdtb5_35320.
  Cytidine => CMP. dUTP + Cytidine <=> dUDP + CMP (R02372). Catalysed by uridine kinase: udk, bsdtb5_35320.
  CTP => dCTP. CTP + Formate <=> dCTP + CO2 + H2O (R11636, EC 1.1.98.6). Catalysed by ribonucleoside-triphosphate reductase (formate): nrdD, bsdtb5_32960.
  2',3'-Cyclic UMP => 3'-UMP. 2',3'-Cyclic UMP + H2O <=> 3'-UMP (R03538, EC 3.1.4.16). Catalysed by 2',3'-cyclic-nucleotide 2'-phosphodiesterase / 3'-nucleotidase / 5'-nucleotidase: cpdC.
  3'-UMP => Uridine. 3'-UMP + H2O <=> Uridine + Orthophosphate (R01877, EC 3.1.3.6). Catalysed by 5'/3'-nucleotidase: surE; 2',3'-cyclic-nucleotide 2'-phosphodiesterase / 3'-nucleotidase / 5'-nucleotidase: cpdC.
  2',3'-Cyclic CMP => 3'-CMP. 2',3'-Cyclic CMP + H2O <=> 3'-CMP (R03929, EC 3.1.4.16). Catalysed by 2',3'-cyclic-nucleotide 2'-phosphodiesterase / 3'-nucleotidase / 5'-nucleotidase: cpdC.
  3'-CMP => Cytidine. 3'-CMP + H2O <=> Cytidine + Orthophosphate (R02370, EC 3.1.3.6). Catalysed by 5'/3'-nucleotidase: surE; 2',3'-cyclic-nucleotide 2'-phosphodiesterase / 3'-nucleotidase / 5'-nucleotidase: cpdC.

This pathway is Pyrimidine metabolism - Anaeromicropila herbilytica.
KEGG pathway ahb00240
Class: Metabolism > Nucleotide metabolism

## Modules complete in this genome
  De novo pyrimidine biosynthesis, glutamine (+ PRPP) => UMP (M00051)
  Pyrimidine ribonucleotide biosynthesis, UMP => UDP/UTP,CDP/CTP (M00052)
  Deoxyribonucleotide biosynthesis, ADP/GDP/CDP/UDP => dATP/dGTP/dCTP/dUTP (M00053)
